Organism: Dianthus caryophyllus
Source: CarnationCyc enzyme list, placed on PMN pathways by enzyme name (computationally predicted pathway/genome database)

Reactions in order:
1. H+ + nitrate + NADH => nitrite + H2O + NAD+ (EC 1.7.1.1)
   enzyme: nitrate reductase, encoded by DCA6791, DCA6792, DCA40167
2. nitrite + 6 reduced ferredoxin [iron-sulfur] cluster + 8 H+ => ammonium + 2 H2O + 6 oxidized ferredoxin [iron-sulfur] cluster (EC 1.7.7.1)
   enzyme: ferredoxin--nitrite reductase, encoded by DCA58004, DCA24644
3. ammonium + L-glutamate + ATP => H+ + L-glutamine + ADP + phosphate (EC 6.3.1.2)
   enzyme: glutamine synthetase, encoded by DCA43406, DCA36730, DCA35833, DCA55356, DCA6751, DCA45820, DCA10945, DCA48979

Genes (13): DCA6791, DCA6792, DCA40167, DCA58004, DCA24644, DCA43406, DCA36730, DCA35833, DCA55356, DCA6751, DCA45820, DCA10945, DCA48979

This is the pathway nitrate reduction II (assimilatory)

Identifier: PWY-381
Synonyms: nitrate assimilation
Pathway class: Nitrate Reduction
Evidence in the reference record: computational

Summary (from the reference record of this pathway):
In plants, nitrate is an important source of nitrogen. Nitrate assimilation begins with the uptake of nitrate from the soil by the root. Root epidermal and cortical cells are the first to actively transport nitrate into their cytosols. Nitrate then crosses the endodermis of the root and is released into the xylem. After long distance transport up the xylem, nitrate is again actively transported into the cells of the leaf. Once in the cell, nitrate can be stored in the vacuole (due to toxicity) or reduced to nitrite by the enzyme nitrate reductase (NR). Nitrite is transported into the chloroplast, where it is reduced to ammonia by nitrite reductase (NiR). The final step of the pathway is the incorporation of ammonia into glutamine by glutamine synthetase.
